EMBL GEMs Solirubrobacter soli DSM 22325: Amino Acid Metabolism
Organism: Solirubrobacter soli DSM 22325
5 reactions and 6 genes.
The model file names no subsystems; reactions are grouped by the subsystem or pathway that their identifiers have in BiGG, VMH, KEGG or MetaCyc, so a group may be only a fragment of its pathway.

- L-Alanine + H2O + Nicotinamide adenine dinucleotide → H+ + Nicotinamide adenine dinucleotide - reduced + Ammonium + Pyruvate in the cytosol. L-alanine dehydrogenase (EC 1.4.1.1), encoded by WP_028061968.1 or WP_028062579.1.
- ATP + Coenzyme A + 4-Hydroxyphenylacetate → AMP + Diphosphate + 4 Hydroxyphenylacetyl CoA C29H42N7O18P3S in the cytosol. Phenylacetate-CoA ligase (hydroxyphenylacetate) (EC 6.2.1.-), encoded by WP_028062189.1.
- ATP + Coenzyme A + Indole 3 acetate → AMP + Diphosphate + S-2-(indol-3-yl)acetyl-CoA in the cytosol. Phenylacetate-CoA ligase (indoleacetate), encoded by WP_028062189.1.
- L-Glutamate 5-semialdehyde + H2O + Nicotinamide adenine dinucleotide → L-Glutamate + 2 H+ + Nicotinamide adenine dinucleotide - reduced in the cytosol. PUTA3 (EC 1.2.1.88), encoded by WP_053226196.1.
- N2-Acetyl-L-ornithine + L-Glutamate ⇌ N-Acetyl-L-glutamate + Ornithine in the cytosol. Ornithine transacetylase (EC 2.3.1.35), encoded by WP_028067796.1 or WP_053227814.1.

Genes: WP_028061968.1, WP_028062579.1, WP_028067796.1, WP_053227814.1, WP_028062189.1, WP_053226196.1